Glyoxylate and dicarboxylate metabolism - Haliaeetus albicilla (white-tailed eagle)
KEGG pathway hald00630
Organism: Haliaeetus albicilla (white-tailed eagle) (Eukaryotes > Animals > Birds > Accipitriformes)
The steps and any description are KEGG's general ones. This genome's genes are matched to them by orthology.
Class: Metabolism > Carbohydrate metabolism

Propanoyl-CoA metabolism, propanoyl-CoA => succinyl-CoA (module M00741, partly present):
Step 1: Propanoyl-CoA => (S)-Methylmalonyl-CoA. ATP + Propanoyl-CoA + HCO3- <=> ADP + Orthophosphate + (S)-Methylmalonyl-CoA (R01859, EC 6.4.1.3). Catalysed by propionyl-CoA carboxylase beta subunit: PCCB (104320851).
Step 2: (S)-Methylmalonyl-CoA => (R)-Methylmalonyl-CoA. (R)-Methylmalonyl-CoA <=> (S)-Methylmalonyl-CoA (R02765, EC 5.1.99.1). Catalysed by methylmalonyl-CoA/ethylmalonyl-CoA epimerase: MCEE (104312452).
Step 3: (R)-Methylmalonyl-CoA <=> Succinyl-CoA (R00833, EC 5.4.99.2). Catalysed by methylmalonyl-CoA mutase: MMUT (104324279).

Further reactions:
- Acetyl-CoA => Acetoacetyl-CoA. 2 Acetyl-CoA <=> CoA + Acetoacetyl-CoA (R00238, EC 2.3.1.9). Catalysed by acetyl-CoA C-acetyltransferase: ACAT2 (104311399), ACAT1 (104318802).
- (2S)-Ethylmalonyl-CoA <=> (2R)-Ethylmalonyl-CoA (R09979, EC 5.1.99.1). Catalysed by methylmalonyl-CoA/ethylmalonyl-CoA epimerase: MCEE.
- Glycolate + Oxygen <=> Glyoxylate + Hydrogen peroxide (R00475, EC 1.1.3.15). Catalysed by (S)-2-hydroxy-acid oxidase: HAO2 (104319888), HAO1 (104316657).
- Hydrogen peroxide => Oxygen. 2 Hydrogen peroxide <=> Oxygen + 2 H2O (R00009, EC 1.11.1.6). Catalysed by catalase: CAT (104322732).
- Glycine => L-Serine. 5,10-Methylenetetrahydrofolate + Glycine + H2O <=> Tetrahydrofolate + L-Serine (R00945, EC 2.1.2.1). Catalysed by glycine hydroxymethyltransferase: SHMT1 (104318172).
- Glycine => Ammonia. Glycine + Tetrahydrofolate + NAD+ <=> 5,10-Methylenetetrahydrofolate + Ammonia + CO2 + NADH + H+ (R01221, EC 1.4.1.27). Catalysed by glycine cleavage system P protein (glycine dehydrogenase): GLDC (104322663); dihydrolipoyl dehydrogenase: DLD (104310938); glycine cleavage system H protein: GCSH (104315632).
- Citrate <=> cis-Aconitate. Citrate <=> cis-Aconitate + H2O (R01325, EC 4.2.1.3). Catalysed by aconitate hydratase: ACO1 (104324684), ACO2 (104322192).
- cis-Aconitate <=> Isocitrate. Isocitrate <=> cis-Aconitate + H2O (R01900, EC 4.2.1.3). Catalysed by aconitate hydratase: ACO1, ACO2.
- (S)-Malate <=> Oxaloacetate. (S)-Malate + NAD+ <=> Oxaloacetate + NADH + H+ (R00342, EC 1.1.1.37). Catalysed by malate dehydrogenase: MDH1 (104311560); malate dehydrogenase: MDH2 (104311313).
- L-Glutamate => L-Glutamine. ATP + L-Glutamate + Ammonia <=> ADP + Orthophosphate + L-Glutamine (R00253, EC 6.3.1.2). Catalysed by glutamine synthetase: GLUL (104313023), GLUL (104314163).
- Hydroxypyruvate <=> 2-Hydroxy-3-oxopropanoate (R01394, EC 5.3.1.22). Catalysed by hydroxypyruvate isomerase: HYI (104314781).
- D-Glycerate => 2-Phospho-D-glycerate. D-Glycerate + ATP <=> 2-Phospho-D-glycerate + ADP (R08572, EC 2.7.1.165). Catalysed by glycerate 2-kinase: GLYCTK (104314136).
- Acetate => Acetyl-CoA. ATP + Acetate + CoA <=> AMP + Diphosphate + Acetyl-CoA (R00235, EC 6.2.1.1). Catalysed by acetyl-CoA synthetase: 104312730, ACSS1 (104314280), ACSS2 (104314939).
